One subsystem of EMBL GEMs Spiroplasma turonicum Tab4c, a genome-scale metabolic model of Spiroplasma turonicum Tab4c: 43 reactions and 29 genes.
The model file names no subsystems; reactions are grouped by the subsystem or pathway that their identifiers have in BiGG, VMH, KEGG or MetaCyc, so a group may be only a fragment of its pathway.

- Arbutin 6-phosphate + H2O => D-Glucose 6-phosphate + Hydroquinone in the cytosol. Arbutin 6-phosphate glucohydrolase (EC 3.2.1.86), encoded by WP_075048426.1 or WP_075048469.1.
- D-Glucose 1-phosphate <=> D-Glucose 6-phosphate in the cytosol. Phosphoglucomutase (EC 5.4.2.5), encoded by WP_075048773.1.
- N-Acetylneuraminate => N-Acetyl-D-mannosamine + Pyruvate in the cytosol. N-Acetylneuraminate lyase (EC 4.1.3.3), encoded by WP_075048532.1.
- N-Acetyl-D-mannosamine + ATP => N-Acetyl-D-mannosamine 6-phosphate + ADP + H+ in the cytosol. N-acetyl-D-mannosamine kinase (EC 2.7.1.60), encoded by WP_075047924.1 or WP_075048529.1.
- N-Acetyl-D-mannosamine 6-phosphate <=> N-Acetyl-D-glucosamine 6-phosphate in the cytosol. N-acetylmannosamine 6-phosphate epimerase (EC 5.1.3.9), encoded by WP_075048533.1.
- N-Acetyl-D-glucosamine 6-phosphate + H2O => Acetate + D-Glucosamine 6-phosphate in the cytosol. N-acetylglucosamine-6-phosphate deacetylase (EC 3.5.1.25), encoded by WP_075048235.1.
- D-Glucosamine 6-phosphate + H2O => D-Fructose 6-phosphate + Ammonium in the cytosol. Glucosamine-6-phosphate deaminase (EC 3.5.99.6), encoded by WP_075048776.1.
- D-Fructose 6-phosphate + H2O => D-Fructose + Phosphate in the cytosol. D-fructose 6-phosphate phosphatase, encoded by WP_075047974.1.
- ATP + D-Fructose => ADP + D-Fructose 6-phosphate + H+ in the cytosol. Hexokinase (D-fructose:ATP) (EC 2.7.1.4), encoded by WP_075048291.1.
- D-Mannitol 1-phosphate + NAD+ <=> D-Fructose 6-phosphate + H+ + NADH in the cytosol. Mannitol-1-phosphate 5-dehydrogenase (EC 1.1.1.17), encoded by WP_075048600.1.
- D-Mannose 6-phosphate <=> D-Fructose 6-phosphate in the cytosol. Mannose-6-phosphate isomerase (EC 5.3.1.8), encoded by WP_075047943.1.
- NAD+ + Butanol <=> Butanal + H+ + NADH in the cytosol. Alcohol dehydrogenase (butanol) (EC 1.1.1, 1.1.1.-), encoded by WP_075047945.1.
- L-Arginine + H2O => L-Citrulline + Ammonium in the cytosol. Arginine deiminase (EC 3.5.3.6), encoded by WP_075047916.1.
- H2O + 6pgg c => D-Glucose 6-phosphate + D-Glucose in the cytosol. 6-phospho-beta-glucosidase, encoded by WP_075048426.1.
- H2O + Sucrose 6-phosphate => D-Fructose + D-Glucose 6-phosphate in the cytosol. Beta-fructofuranosidase (EC 3.2.1.26), encoded by WP_075048441.1.
- ATP + D-Fructose 1-phosphate => ADP + D-Fructose 1,6-bisphosphate + H+ in the cytosol. Fructose-1-phosphate kinase (EC 2.7.1.56), encoded by WP_075048207.1.
- Galactitol 1-phosphate + NAD+ <=> H+ + NADH + D-Tagatose 6-phosphate in the cytosol. Galactitol-1-phosphate dehydrogenase (EC 1.1.1.251, 1.1.1.), encoded by WP_075048517.1.
- ATP + D-Tagatose 6-phosphate => ADP + H+ + D-Tagatose 1,6-biphosphate in the cytosol. Phosphofructokinase (EC 2.7.1.56), encoded by WP_075048730.1.
- D-Tagatose 1,6-biphosphate <=> Dihydroxyacetone phosphate + Glyceraldehyde 3-phosphate in the cytosol. Tagatose-bisphosphate aldolase (EC 4.1.2.40), no gene assigned.
- Glycerol 3-phosphate + NADP+ <=> Dihydroxyacetone phosphate + H+ + NADPH in the cytosol. Glycerol-3-phosphate dehydrogenase (NADP) (EC 1.1.1.94), encoded by WP_075048674.1.
- H2O + L-Lactaldehyde + NAD+ => 2 H+ + L-Lactate + NADH in the cytosol. Lactaldehyde dehydrogenase (EC 1.2.1.22), encoded by WP_075047945.1.
- H+ + L-Lactaldehyde + NADH <=> (S)-Propane-1,2-diol + NAD+ in the cytosol. Lacaldehyde reductase (S-propane-1,2-diol forming) (EC 1.1.1.77), no gene assigned.
- 2-Oxobutanoate + CoA => Formate + Propanoyl-CoA in the cytosol. 2-Oxobutanoate formate lyase (EC 2.3.1.54), encoded by WP_075047946.1 and WP_075047948.1.
- 2-Oxobutanoate + CoA + Ferredoxin (oxidized form 4:2) <=> CO2 + H+ + Propanoyl-CoA + Ferredoxin (reduced form 4:2) in the cytosol. Pyruvate synthase, no gene assigned.
- 3-Methyl-2-oxobutanoate + CoA + Ferredoxin (oxidized form 4:2) <=> CO2 + H+ + Isobutyryl-CoA + Ferredoxin (reduced form 4:2) in the cytosol. 3-methyl-2-oxobutanoate dehydrogenase (ferredoxin), no gene assigned.
- Phosphate + Propanoyl-CoA => CoA + Propanoyl phosphate in the cytosol. Phosphate acetyltransferase (EC 2.3.1.8), encoded by WP_075048885.1.
- ADP + Propanoyl phosphate <=> ATP + Propionate (n-C3:0) in the cytosol. Propionate kinase (EC 2.7.2.15), encoded by WP_075048886.1.
- ATP + CoA + Propionate (n-C3:0) => ADP + Phosphate + Propanoyl-CoA in the cytosol. Acetate-CoA ligase (ADP-forming) (EC 6.2.1.13), no gene assigned.
- ATP + CoA + Phenylacetic acid => AMP + Phenylacetyl-CoA + Diphosphate in the cytosol. Phenylacetate-CoA ligase (EC 6.2.1.30), no gene assigned.
- D-Mannose 1-phosphate <=> D-Mannose 6-phosphate in the cytosol. Phosphomannomutase (EC 5.4.2.8), encoded by WP_082236194.1.
- H2O + D-Mannose 6-phosphate => D-Mannose + Phosphate in the cytosol. Mannose 6-phosphate phosphatase, encoded by WP_075047974.1.
- ATP + D-Mannose => ADP + H+ + D-Mannose 6-phosphate in the cytosol. Hexokinase (D-mannose:ATP) (EC 2.7.1.7), no gene assigned.
- 2-Deoxy-D-ribose 1-phosphate <=> 2-Deoxy-D-ribose 5-phosphate in the cytosol. Phosphopentomutase 2 (deoxyribose) (EC 5.4.2.7), no gene assigned.
- 2-Deoxy-D-ribose 5-phosphate => Acetaldehyde + Glyceraldehyde 3-phosphate in the cytosol. Deoxyribose-phosphate aldolase (EC 4.1.2.4), encoded by WP_075048237.1.
- Acetaldehyde + H2O + NAD+ => Acetate + 2 H+ + NADH in the cytosol. Aldehyde dehydrogenase (acetaldehyde, NAD) (EC 1.2.1.5), encoded by WP_075048075.1.
- H2O + Alpha-D-Ribose 5-phosphate => Phosphate + D-Ribose in the periplasm. Ribose 5-phosphate phosphatase, no gene assigned.
- H2O + Sucrose => D-Fructose + D-Glucose in the cytosol. Sucrose hydrolyzing enzyme (EC 3.2.1.48), encoded by WP_075048441.1.
- 2-Oxoglutarate + O2 + Taurine => Aminoacetaldehyde + CO2 + H+ + Sulfite + Succinate in the cytosol. Taurine dioxygenase (EC 1.14.11.17), no gene assigned.
- H2O + Alpha,alpha'-Trehalose 6-phosphate => D-Glucose 6-phosphate + D-Glucose in the cytosol. Trehalose-6-phosphate hydrolase (EC 3.2.1.93), encoded by WP_075048476.1.
- Glycerol 3-phosphate + H2O => Glycerol + Phosphate in the cytosol. Glycerol-3-phosphatase (EC 3.1.3.21), encoded by WP_075047974.1.
- ATP + Glycerol => ADP + Glycerol 3-phosphate + H+ in the cytosol. Glycerol kinase (EC 2.7.1.30), encoded by WP_075048381.1.
- H2O + Alpha-D-Ribose 5-phosphate => Phosphate + D-Ribose in the cytosol. Ribose 5-phosphate phosphatase, encoded by WP_075047974.1.
- ATP + D-Ribose => ADP + H+ + Alpha-D-Ribose 5-phosphate in the cytosol. Ribokinase (EC 2.7.1.15), no gene assigned.

Genes: WP_075048426.1, WP_075048469.1, WP_075048532.1, WP_075048235.1, WP_075047945.1, WP_075048075.1, WP_075048533.1, WP_075047924.1, WP_075048529.1, WP_075047916.1, WP_075048237.1, WP_075047974.1, WP_075048441.1, WP_075048207.1, WP_075048674.1, WP_075048776.1, WP_075048517.1, WP_075048381.1, WP_075048291.1, WP_075048600.1, WP_075047943.1, WP_075047946.1, WP_075047948.1, WP_075048730.1, WP_075048773.1, WP_082236194.1, WP_075048886.1, WP_075048885.1, WP_075048476.1

Subsystem: Alternate Carbon Metabolism